One subsystem of EMBL GEMs Marinobacter zhejiangensis CGMCC 1 7061, a genome-scale metabolic model of Marinobacter zhejiangensis CGMCC 1 7061: 3 reactions and 2 genes.
The model file names no subsystems; reactions are grouped by the subsystem or pathway that their identifiers have in BiGG, VMH, KEGG or MetaCyc, so a group may be only a fragment of its pathway.

1. Dihydroneopterin aldolase
   Dihydroneopterin => Glycolaldehyde + 2 Amino 4 hydroxy 6 hydroxymethyl 7 8 dihydropteridine  (cytosol)

2. Dihydropteroate synthase
   4-Aminobenzoate + 2 Amino 4 hydroxy 6 hydroxymethyl 7 8 dihydropteridine => Dihydropteroate + H2O  (cytosol)
   Genes: WP_092019949.1

3. PABB, EC 2.6.1.85
   Chorismate + Ammonium => 4-amino-4-deoxychorismate + H2O  (cytosol)
   Genes: WP_092023891.1

Genes: WP_092019949.1, WP_092023891.1

Subsystem: Folate biosynthesis